# Cellular respiration > oxidative phosphorylation > cytochrome c oxidase complex > accessory assembly components

Organism: Secale cereale
Source: MapMan bin assignment (PLAZA 5.0)

Cellular respiration > oxidative phosphorylation > cytochrome c oxidase complex > accessory assembly components > component COX11 (2):
GWHGASIY017953, GWHGASIY018416

Cellular respiration > oxidative phosphorylation > cytochrome c oxidase complex > accessory assembly components > component COX14 (2):
- GWHGASIY041220
- GWHGASIY043372

Cellular respiration > oxidative phosphorylation > cytochrome c oxidase complex > accessory assembly components > component COX15 (2):
- GWHGASIY020428
- GWHGASIY020422

Cellular respiration > oxidative phosphorylation > cytochrome c oxidase complex > accessory assembly components > component COX16 (1):
- GWHGASIY038751

Cellular respiration > oxidative phosphorylation > cytochrome c oxidase complex > accessory assembly components > component COX17 (1):
GWHGASIY033792

Cellular respiration > oxidative phosphorylation > cytochrome c oxidase complex > accessory assembly components > membrane insertase component COX18/Oxa1 (7):
- GWHGASIY002287
- GWHGASIY002294
- GWHGASIY002282
- GWHGASIY002284
- GWHGASIY002283
- GWHGASIY030153
- GWHGASIY002293

Cellular respiration > oxidative phosphorylation > cytochrome c oxidase complex > accessory assembly components > component COX19 (3):
GWHGASIY004967, GWHGASIY005676, GWHGASIY025715

Cellular respiration > oxidative phosphorylation > cytochrome c oxidase complex > accessory assembly components > component SURF1 (1):
GWHGASIY038004

Cellular respiration > oxidative phosphorylation > cytochrome c oxidase complex > accessory assembly components > metallochaperone component HCC/SCO1 (3):
- GWHGASIY003778
- GWHGASIY041155
- GWHGASIY025992

Identifier: 2.4.5.2
Parent bin: Cellular respiration > oxidative phosphorylation > cytochrome c oxidase complex
Child terms with annotated genes: Cellular respiration > oxidative phosphorylation > cytochrome c oxidase complex > accessory assembly components > component COX11 (2); Cellular respiration > oxidative phosphorylation > cytochrome c oxidase complex > accessory assembly components > component COX14 (2); Cellular respiration > oxidative phosphorylation > cytochrome c oxidase complex > accessory assembly components > component COX15 (2); Cellular respiration > oxidative phosphorylation > cytochrome c oxidase complex > accessory assembly components > component COX16 (1); Cellular respiration > oxidative phosphorylation > cytochrome c oxidase complex > accessory assembly components > component COX17 (1); Cellular respiration > oxidative phosphorylation > cytochrome c oxidase complex > accessory assembly components > membrane insertase component COX18/Oxa1 (7); Cellular respiration > oxidative phosphorylation > cytochrome c oxidase complex > accessory assembly components > component COX19 (3); Cellular respiration > oxidative phosphorylation > cytochrome c oxidase complex > accessory assembly components > component SURF1 (1); Cellular respiration > oxidative phosphorylation > cytochrome c oxidase complex > accessory assembly components > metallochaperone component HCC/SCO1 (3)
